SEMA3G
Organism: Bos taurus

Receptors in cell-cell communication lists:
1. NRP2: listed by ConnectomeDB2025; inferred from the human pair; PMID 16098142, 27880905
2. PLXNA1: listed by ConnectomeDB2025; inferred from the human pair; PMID 32365351
3. PLXNA4: listed by ConnectomeDB2025; inferred from the human pair; PMID 32365351
4. PLXND1: listed by ConnectomeDB2025; inferred from the human pair; PMID 27880905